# Viral life cycle - HIV-1 - Taeniopygia guttata (zebra finch)
KEGG pathway tgu03250
Organism: Taeniopygia guttata (zebra finch) (Eukaryotes > Animals > Birds > Passeriformes)
Projected from a reference pathway through KEGG orthologs, so not all of it need apply to this organism.
Class: Genetic Information Processing > Information processing in viruses

## Interactions and regulation (reference wiring, genes placed by orthology)
Key: -> activation, -| inhibition, => induced expression, =| repressed expression, --- binding, -+- dissociation, ..> indirect effect, -/- lost interaction, ... state change.
HGS --- TSG101
PPIA --- TNPO3
TNPO3 --- CPSF6/CPSF7
CPSF6/CPSF7 --- TNPO3
TNPO3 --- PPIA
RAN --- XPO1
AFF4 --- CDK9; CCNT1/CCNT2; ELL group (ELL, 115492536 [ELL], 116807513 [ELL], 116807514 [ELL]); MLLT3/MLLT1
CDK9 phosphorylates NELFA/NELFB/NELFCD and SUPT4H1/SUPT5H/116807661 [SUPT5H]

## Genes
FURIN (100220259): furin isoform X1 [K01349; EC 3.4.21.75]
CDK9 (100220490): cyclin-dependent kinase 9 [K02211; EC 2.7.11.22, 2.7.11.23]
PPIA (100190736): peptidyl-prolyl cis-trans isomerase A isoform 2 [K03767; EC 5.2.1.8]
100218724: C-C chemokine receptor type 1 [K04180]
CCR5 (100219731): C-C chemokine receptor type 5 [K04180]
CXCR4 (100229955): C-X-C chemokine receptor type 4 [K04189]
CREBBP (100227395): CREB-binding protein isoform X1 [K04498; EC 2.3.1.48]
EP300 (100231106): histone acetyltransferase p300 [K04498; EC 2.3.1.48]
KAT2A (100221709): histone acetyltransferase KAT2A isoform X1 [K06062; EC 2.3.1.48]
KAT2B (100227387): histone acetyltransferase KAT2B isoform X1 [K06062; EC 2.3.1.48]
CD4 (100227917): T-cell surface glycoprotein CD4 [K06454]
RAN (100190162): GTP-binding nuclear protein Ran [K07936]
MAP1B (100220659): microtubule-associated protein 1B [K10429]
MAP1A (100222197): microtubule-associated protein 1A isoform X1 [K10429]
MAP1S (100222696): microtubule-associated protein 1S [K10429]
116806990: microtubule-associated protein 1B-like isoform X1 [K10429]
SMARCB1 (100229429): SWI/SNF-related matrix-associated actin-dependent regulator of chromatin subfamily B member 1 [K11648]
RGPD4 (100221862): E3 SUMO-protein ligase RanBP2 isoform X1 [K12172; EC 2.3.2.-]
HGS (100230661): hepatocyte growth factor-regulated tyrosine kinase substrate isoform X1 [K12182]
TSG101 (100220985): tumor susceptibility gene 101 protein isoform X1 [K12183]
CHMP4B (100219096): charged multivesicular body protein 4b [K12194]
CHMP6 (100218222): charged multivesicular body protein 6 [K12195]
VPS4B (100221971): vacuolar protein sorting-associated protein 4B isoform X1 [K12196]
VPS4A (100226302): vacuolar protein sorting-associated protein 4A [K12196]
PDCD6IP (100220086): programmed cell death 6-interacting protein isoform X1 [K12200]
XPO1 (100220104): exportin-1 isoform X1 [K14290]
NUP153 (100232758): nuclear pore complex protein Nup153 isoform X1 [K14296]
CPSF6 (100220791): cleavage and polyadenylation specificity factor subunit 6 isoform X1 [K14398]
CPSF7 (100228658): cleavage and polyadenylation specificity factor subunit 7 isoform X1 [K14398]
100218402: interferon-induced GTP-binding protein Mx [K14754]
SUPT4H1 (100190130): transcription elongation factor SPT4 [K15171]
SUPT5H (115493155): LOW QUALITY PROTEIN: transcription elongation factor SPT5 [K15172]
116807661: LOW QUALITY PROTEIN: transcription elongation factor SPT5-like [K15172]
NELFA (100221759): negative elongation factor A [K15179]
NELFB (105760943): negative elongation factor B [K15180]
NELFCD (100220122): negative elongation factor C/D isoform X1 [K15181]
ELL (100225261): RNA polymerase II elongation factor ELL isoform X1 [K15183]
115492536: uncharacterized protein LOC115492536 isoform X1 [K15183]
116807513: RNA polymerase II elongation factor ELL2-like isoform X1 [K15183]
116807514: uncharacterized protein LOC116807514 isoform X1 [K15183]
AFF4 (100219524): AF4/FMR2 family member 4 [K15185]
MLLT3 (100222630): protein AF-9 isoform X1 [K15187]
MLLT1 (100225272): protein ENL isoform X1 [K15187]
CCNT1 (100221087): cyclin-T1 [K15188]
CCNT2 (100223271): cyclin-T2 isoform X1 [K15188]
TNPO3 (101233020): transportin-3 [K15436]
BICD2 (100227228): protein bicaudal D homolog 2 isoform X1 [K18739]
BICD1 (100231083): protein bicaudal D homolog 1 isoform X1 [K18739]
SAMHD1 (100223268): deoxynucleoside triphosphate triphosphohydrolase SAMHD1 [K22544; EC 3.1.5.-]
PSIP1 (100230181): PC4 and SFRS1-interacting protein [K25057]
SERINC5 (100226395): serine incorporator 5 isoform X3 [K25655]
SERINC3 (100227732): serine incorporator 3 [K25661]
FEZ1 (100218669): fasciculation and elongation protein zeta-1 [K25663]
MDFIC (100230803): MyoD family inhibitor domain-containing protein [K27688]
